A KEGG organism pathway
Organism: Candidatus Xianfuyuplasma coldseepsis (Prokaryotes > Bacteria > Mycoplasmatota > Xianfuyuplasma)
Projected from a reference pathway through KEGG orthologs, so not all of it need apply to this organism.

## Reactions
  Daidzin => Daidzein. Daidzin + H2O <=> Daidzein + beta-D-Glucose (R13051, EC 3.2.1.21). Catalysed by beta-glucosidase: G4Z02_01260, G4Z02_02520, G4Z02_04655.
  Genistin => Genistein. Genistin + H2O <=> Genistein + beta-D-Glucose (R13052, EC 3.2.1.21). Catalysed by beta-glucosidase: G4Z02_01260, G4Z02_02520, G4Z02_04655.
  Isoquercitrin => Quercetin. Isoquercitrin + H2O <=> Quercetin + beta-D-Glucose (R13065, EC 3.2.1.21). Catalysed by beta-glucosidase: G4Z02_01260, G4Z02_02520, G4Z02_04655.
  Naringenin 7-O-beta-D-glucoside => Naringenin. Naringenin 7-O-beta-D-glucoside + H2O <=> Naringenin + beta-D-Glucose (R13081, EC 3.2.1.21). Catalysed by beta-glucosidase: G4Z02_01260, G4Z02_02520, G4Z02_04655.

The pathway described above: Degradation of flavonoids - Candidatus Xianfuyuplasma coldseepsis
KEGG pathway xcl00946
Class: Metabolism > Biosynthesis of other secondary metabolites
